Phytohormone action > signalling peptides > NCRP (non-cysteine-rich-peptide) category > CEP-peptide activity
Allium sativum, MapMan bin assignment (PLAZA 5.0)

Identifier: 11.10.1.3
Parent bin: Phytohormone action > signalling peptides > NCRP (non-cysteine-rich-peptide) category
Child terms with annotated genes: Phytohormone action > signalling peptides > NCRP (non-cysteine-rich-peptide) category > CEP-peptide activity > CEP-precursor polypeptide (1); Phytohormone action > signalling peptides > NCRP (non-cysteine-rich-peptide) category > CEP-peptide activity > CEP-peptide receptor (CEPR) (2)

Phytohormone action > signalling peptides > NCRP (non-cysteine-rich-peptide) category > CEP-peptide activity > CEP-precursor polypeptide (1):
Asa7G03240

Phytohormone action > signalling peptides > NCRP (non-cysteine-rich-peptide) category > CEP-peptide activity > CEP-peptide receptor (CEPR) (2):
Asa1G01024 Asa7G06734
